# Styrene degradation - Phaeobacter piscinae
KEGG pathway ppic00643
Organism: Phaeobacter piscinae (Prokaryotes > Bacteria > Alphaproteobacteria > Phaeobacter)
Genes are placed on KEGG's reference pathway by orthology. The organism may not use every step.
Class: Metabolism > Xenobiotics biodegradation and metabolism

Reactions:
  Homogentisate => 4-Maleylacetoacetate. Homogentisate + Oxygen <=> 4-Maleylacetoacetate (R02519, EC 1.13.11.5). Catalysed by homogentisate 1,2-dioxygenase: hmgA (PhaeoP14_03009).
  4-Maleylacetoacetate <=> 4-Fumarylacetoacetate (R03181, EC 5.2.1.2). Catalysed by maleylacetoacetate isomerase: PhaeoP14_03015.
  4-Fumarylacetoacetate => Fumarate + Acetoacetate. Acetoacetate + Fumarate <=> 4-Fumarylacetoacetate + H2O (R01364, EC 3.7.1.2). Catalysed by fumarylacetoacetase: fah (PhaeoP14_03010).
  Acrylonitrile => Acrylamide. Acrylamide <=> Acrylonitrile + H2O (R05379, EC 4.2.1.84). Catalysed by nitrile hydratase subunit alpha: nthA (PhaeoP14_02176); nitrile hydratase subunit beta: nthB (PhaeoP14_02175).
  Acrylamide => Acrylic acid. Acrylic acid + Ammonia <=> Acrylamide + H2O (R05551, EC 3.5.1.4). Catalysed by amidase: PhaeoP14_01109, PhaeoP14_01838.
  Phenylacetonitrile => 2-Phenylacetamide. Phenylacetonitrile + H2O <=> 2-Phenylacetamide (R07854, EC 4.2.1.84). Catalysed by nitrile hydratase subunit alpha: nthA; nitrile hydratase subunit beta: nthB.
  2-Phenylacetamide => Phenylacetic acid. 2-Phenylacetamide + H2O <=> Phenylacetic acid + Ammonia (R02540, EC 3.5.1.4). Catalysed by amidase: PhaeoP14_01109, PhaeoP14_01838.
